GDP-alpha-D-mannose biosynthesis in Gambusia affinis

Class: Nucleotide-sugar biosynthesis. Proteins placed by automatic annotation (unreviewed entries).

Sub-pathway: alpha-D-mannose 1-phosphate from D-fructose 6-phosphate
Step 1 of 2: mannose-6-phosphate isomerase (EC 5.3.1.8). Genes: CCH79_00011770 (A0A315VYI2)
  D-mannose 6-phosphate = D-fructose 6-phosphate [RHEA:12356]
Step 2 of 2: phosphomannomutase (EC 5.4.2.8). Genes: CCH79_00019532 (A0A315W1K3), CCH79_00013712 (A0A315WCL0), CCH79_00013713 (A0A315WXG2)
  alpha-D-mannose 1-phosphate = D-mannose 6-phosphate [RHEA:11140]
